Organism: Rohdeia mirabilis. Proteins placed by automatic annotation (unreviewed entries).

Sub-pathway: IMP from hypoxanthine
Step 1 of 1: hypoxanthine phosphoribosyltransferase (EC 2.4.2.8). Genes: hpt (Pla163_26640, A0A518D224)
  GMP + diphosphate = guanine + 5-phospho-alpha-D-ribose 1-diphosphate [RHEA:25424]
  IMP + diphosphate = hypoxanthine + 5-phospho-alpha-D-ribose 1-diphosphate [RHEA:17973]

Pathway: IMP biosynthesis via salvage pathway (purine metabolism) in Rohdeia mirabilis.
